# Pag.B03G001642.5.v3.1
Organism: Populus alba x Populus glandulosa

Ligands in cell-cell communication lists:
- Pag.A01G002272.1.v3.1: listed by PlantPhoneDB; from orthologs
- Pag.A01G002272.2.v3.1: listed by PlantPhoneDB; from orthologs
- Pag.A01G002272.4.v3.1: listed by PlantPhoneDB; from orthologs
- Pag.A01G002272.5.v3.1: listed by PlantPhoneDB; from orthologs
- Pag.A02G001410.1.v3.1: listed by PlantPhoneDB; from orthologs
- Pag.A02G001410.2.v3.1: listed by PlantPhoneDB; from orthologs
- Pag.B01G004019.1.v3.1: listed by PlantPhoneDB; from orthologs
- Pag.B01G004019.2.v3.1: listed by PlantPhoneDB; from orthologs
- Pag.B01G004019.3.v3.1: listed by PlantPhoneDB; from orthologs
- Pag.B01G004019.4.v3.1: listed by PlantPhoneDB; from orthologs
- Pag.B01G004019.5.v3.1: listed by PlantPhoneDB; from orthologs
- Pag.B01G004019.7.v3.1: listed by PlantPhoneDB; from orthologs